Clusters of the STRING functional association network
Organism: Acinetobacter nosocomialis

DNA modification, and Chromatin remodeling: ARG17896.1, ARG17897.1, ARG17898.1, ARG17899.1, ARG17905.1, ARG17906.1, ARG17936.1, ARG17937.1, ARG17938.1, ARG17939.1, ARG17940.1, ARG17941.1, ARG17942.1, ARG17943.1, B7L44_17885, ARG18277.1
DNA restriction-modification system, and HsdM N-terminal domain: ARG17896.1, ARG17897.1, ARG17898.1, ARG17899.1, ARG17939.1, ARG17940.1, ARG17941.1, ARG17942.1, ARG17943.1, B7L44_17885, ARG18277.1
DNA restriction-modification system, and N-6 DNA Methylase: ARG17939.1, ARG17940.1, ARG17941.1, ARG17942.1, ARG17943.1
DNA excision, and DNA recombination and repair protein RecA-like, ATP-binding domain: uvrA, radA, uvrB, recA, recX, uvrC
Methylation, and ATP binding: ARG16606.1, ARG16607.1, ARG16608.1, B7L44_09805, ARG16858.1, ARG16859.1, ARG18574.1, ARG18575.1, ARG18576.1
AAA domain, putative AbiEii toxin, Type IV TA system, and Pfam phage integrase family: ARG15432.1, ARG15433.1, ARG15434.1, ARG15435.1, ARG15436.1
Mixed, incl. glycyl-tRNA aminoacylation, and HPP family: ARG15589.1, ARG15590.1, ARG15592.1, ARG15593.1, glyS, glyQ, ARG15596.1, ARG15597.1, ARG15598.1, ARG15599.1, ARG15600.1, ARG18435.1, ARG18436.1, ARG18437.1
Mixed, incl. glycyl-tRNA aminoacylation, and HPP family: ARG15593.1, glyS, glyQ, ARG15596.1, ARG15597.1, ARG15598.1, ARG15599.1, ARG15600.1
Mixed, incl. Chromate transport, and Sel1-like repeats.: ARG18693.1, ARG15864.1, ARG15865.1, ARG15866.1, ARG15867.1, ARG15868.1, ARG15869.1, B7L44_08560, ARG16634.1, ARG16635.1, ARG16636.1, grxD, ARG17072.1, ARG17290.1, ARG17291.1, ARG17487.1, ARG18842.1, ARG17907.1, ARG17908.1, ARG18333.1, ARG18654.1, ARG18655.1, ARG18656.1, ARG18657.1
Mixed, incl. Sel1-like repeats., and Ion channel complex: ARG18693.1, ARG15864.1, ARG15865.1, ARG15866.1, ARG15867.1, ARG15868.1, ARG15869.1, B7L44_08560, ARG16634.1, ARG16635.1, ARG16636.1, ARG17487.1, ARG18842.1
Sel1-like repeats.: ARG18693.1, ARG15864.1, ARG16634.1, ARG17487.1, ARG18842.1
Mixed, incl. Thioredoxin-like domain, and uroporphyrin-III C-methyltransferase activity: ARG15865.1, ARG15866.1, ARG15867.1, ARG15868.1, ARG15869.1
Mixed, incl. Chromate transport, and AAA domain: grxD, ARG17072.1, ARG17290.1, ARG17291.1, ARG17907.1, ARG17908.1, ARG18333.1, ARG18654.1, ARG18655.1, ARG18656.1, ARG18657.1
Mixed, incl. AAA domain, and BolA protein: grxD, ARG18654.1, ARG18655.1, ARG18656.1, ARG18657.1
DNA topoisomerase type II (double strand cut, ATP-hydrolyzing) activity, and AAA domain: dnaA, recF, gyrB, parE, gyrA, parC
Chromate transport: ARG17072.1, ARG17290.1, ARG17291.1, ARG17907.1, ARG17908.1
Mixed, incl. SOS response, and RutC-like superfamily: ARG15542.1, B7L44_05470, ARG16087.1, ARG16088.1, ARG16089.1, ARG16090.1, ARG16092.1, B7L44_09545, ARG16850.1, ARG16851.1, ARG16852.1, ARG16853.1, ARG16908.1, ARG16909.1, ARG16910.1, ARG16911.1, ARG17349.1, ARG17350.1, ARG17926.1, ARG17927.1, ARG18598.1, ARG18599.1, ARG18600.1, ARG18601.1, ARG18927.1, ARG18602.1, ARG18603.1, dinB, ARG18605.1
Mixed, incl. SOS response, and RutC-like superfamily: ARG15542.1, B7L44_05470, ARG16087.1, ARG16088.1, ARG16089.1, ARG16090.1, ARG16092.1, B7L44_09545, ARG16908.1, ARG16909.1, ARG16910.1, ARG16911.1, ARG17349.1, ARG17350.1, ARG18598.1, ARG18599.1, ARG18600.1, ARG18601.1, ARG18927.1, ARG18602.1, ARG18603.1, dinB, ARG18605.1
SOS response, and protein-DNA covalent cross-linking: B7L44_05470, ARG16087.1, ARG16088.1, ARG16089.1, ARG16090.1, ARG16092.1, B7L44_09545, ARG16908.1, ARG16909.1, ARG16910.1, ARG16911.1, ARG17349.1, ARG17350.1
Mixed, incl. Domain of unknown function (DUF4113), and Peptidase S24-like: B7L44_09545, ARG16908.1, ARG16909.1, ARG16910.1, ARG16911.1, ARG17349.1, ARG17350.1
Mixed, incl. Domain of unknown function (DUF4113), and protein-DNA covalent cross-linking: B7L44_05470, ARG16087.1, ARG16088.1, ARG16089.1, ARG16090.1
Mixed, incl. RutC-like superfamily, and LOG family: ARG15542.1, ARG18598.1, ARG18599.1, ARG18600.1, ARG18601.1, ARG18927.1, ARG18602.1, ARG18603.1, dinB, ARG18605.1
RutC-like superfamily, and impB/mucB/samB family: ARG15542.1, ARG18602.1, ARG18603.1, dinB, ARG18605.1
Mixed, incl. LOG family, and SEC-C motif: ARG18598.1, ARG18599.1, ARG18600.1, ARG18601.1, ARG18927.1
Mixed, incl. RDD family, and UspA: ARG16850.1, ARG16851.1, ARG16852.1, ARG16853.1, ARG17926.1, ARG17927.1
Mostly uncharacterized, incl. Oxidoreductase activity, acting on NAD(P)H, nitrogenous group as acceptor, and Protein of unknown function (DUF2750): ARG15669.1, ARG15670.1, ARG15671.1, ARG16178.1, ARG16179.1, ARG16380.1, ARG16564.1, ARG16565.1, ARG16566.1, ARG16730.1, ARG16731.1, ARG16732.1, ARG16734.1, ARG16735.1, ARG16736.1, ARG18784.1, ARG16737.1
Mixed, incl. Fumarylacetoacetate (FAA) hydrolase family, and Nitrogen regulatory protein PII/ATP phosphoribosyltransferase, C-terminal: ARG15669.1, ARG15670.1, ARG15671.1, ARG16178.1, ARG16179.1, ARG16380.1
Mixed, incl. Protein of unknown function (DUF2750), and CBS domain: ARG16734.1, ARG16735.1, ARG16736.1, ARG18784.1, ARG16737.1
Mixed, incl. Pirin, and Serine hydrolase: azoR, ARG17409.1, ARG17410.1, ARG17688.1, rlmH, ARG17783.1, ARG18920.1, ARG18499.1, ARG18501.1, ARG18502.1, ARG18503.1, ARG18504.1, ARG18645.1, ARG18646.1
Pirin, and Ferrous iron binding: ARG17688.1, rlmH, ARG17783.1, ARG18645.1, ARG18646.1
DNA replication: ARG15253.1, ARG15750.1, dnaX, ARG17007.1, ARG17194.1, ARG17285.1, rnhA, dnaG, holA, topA, ARG18561.1
Mixed, incl. Serine hydrolase, and Isomerase: ARG18920.1, ARG18499.1, ARG18501.1, ARG18502.1, ARG18503.1, ARG18504.1
Mostly uncharacterized, incl. Nucleoside transport, and Toxin-antitoxin complex: ARG15237.1, ARG15238.1, ARG15239.1, ARG15414.1, ARG15416.1, actP, ARG15955.1, ARG15956.1, B7L44_14055, ARG17617.1, B7L44_14070, ARG17862.1, ARG17863.1, ARG17864.1, ARG17865.1, ARG18211.1, ARG18212.1, ARG18213.1
Mostly uncharacterized, incl. Nucleoside transport, and Toxin-antitoxin complex: ARG15237.1, ARG15238.1, ARG15239.1, ARG15414.1, ARG15416.1, actP, ARG17862.1, ARG17863.1, ARG17864.1, ARG17865.1, ARG18211.1, ARG18212.1, ARG18213.1
Mixed, incl. Polyamine metabolic process, and Sodium:solute symporter family: ARG15237.1, ARG15238.1, ARG15239.1, ARG15414.1, ARG15416.1, actP
DNA polymerase complex: ARG15253.1, dnaX, ARG17194.1, ARG17285.1, holA
Mixed, incl. Valyl tRNA synthetase tRNA binding arm, and Methyltransferase domain: ARG15955.1, ARG15956.1, B7L44_14055, ARG17617.1, B7L44_14070
Uncharacterized: ARG17732.1, ARG18854.1, ARG17733.1, ARG17734.1, ARG17735.1
Mixed, incl. Viral life cycle, and Cell death: B7L44_03605, ARG15764.1, ARG15765.1, ARG15766.1, ARG15767.1, ARG18708.1, ARG15768.1, ARG15769.1, ARG15770.1, ARG15771.1, ARG15772.1, B7L44_03670, ARG15775.1, ARG15776.1, ARG15777.1, ARG15778.1, ARG15779.1, ARG15780.1, ARG15781.1, ARG15782.1, ARG15783.1, ARG15784.1, ARG15785.1, ARG15786.1, ARG15787.1, ARG15788.1, ARG15789.1, ARG16083.1, B7L44_05445, ARG16085.1, ARG18736.1
Mixed, incl. Viral life cycle, and Cell death: ARG15765.1, ARG15766.1, ARG15767.1, ARG15768.1, ARG15769.1, ARG15770.1, ARG15771.1, ARG15772.1, B7L44_03670, ARG15775.1, ARG15776.1, ARG15777.1, ARG15778.1, ARG15779.1, ARG15780.1, ARG15781.1, ARG15782.1, ARG15783.1, ARG15784.1, ARG15785.1, ARG15786.1, ARG15787.1, ARG15788.1, ARG15789.1, ARG16083.1
